Organism: Physcomitrium patens
Source: MapMan bin assignment (MapMan store resource 542)

Genes assigned to this bin (1):
- pp3c16_16110v3.1

MapMan bin: Protein homeostasis > ubiquitin-proteasome system > 26S proteasome > 19S regulatory particle > lid subcomplex > regulatory component RPN8
Identifier: 19.2.5.2.2.5
Parent bin: Protein homeostasis > ubiquitin-proteasome system > 26S proteasome > 19S regulatory particle > lid subcomplex
